Pathway: Biosynthesis of unsaturated fatty acids - Xenorhabdus poinarii
KEGG pathway xpo01040
Organism: Xenorhabdus poinarii (Prokaryotes > Bacteria > Enterobacteria > Xenorhabdus)
Derived from the reference map by orthology, which does not show that the pathway is active here.
Class: Metabolism > Lipid metabolism

## Reactions
* Palmitoyl-CoA => Hexadecanoic acid. Palmitoyl-CoA + H2O <=> CoA + Hexadecanoic acid (R01274, EC 3.1.2.2, 3.1.2.-). Catalysed by acyl-CoA thioesterase I: tesA (XPG1_0505); acyl-CoA thioesterase: yciA (XPG1_1659).
